Path2Models BMID000000142254: Folate biosynthesis
Organism: Leishmania donovani
12 reactions and 4 genes.
The model assigns no subsystems; reactions are grouped by the KEGG pathway of their KEGG reaction, so a group may be only a fragment of its pathway. Arrows are two-way because the pipeline did not curate directions.

1. dihydrofolate:NADP+ oxidoreductase, EC 1.5.1.3
   H(+) + NADPH + folate <-> dihydrofolate(2-) + NADP(+)  (intracellular)
   Genes: LDBPK_060890
   KEGG R02236

2. 5,6,7,8-tetrahydrofolate:NAD+ oxidoreductase, EC 1.5.1.3
   H(+) + NADH(2-) + dihydrofolate(2-) <-> (6S)-5,6,7,8-tetrahydrofolate + NAD(+)  (intracellular)
   Genes: LDBPK_060890
   KEGG R00936

3. dihydrofolate:NAD+ oxidoreductase, EC 1.5.1.3
   H(+) + NADH(2-) + folate <-> dihydrofolate(2-) + NAD(+)  (intracellular)
   Genes: LDBPK_060890
   KEGG R02235

4. 5,6,7,8-tetrahydrofolate:NADP+ oxidoreductase, EC 1.5.1.3
   H(+) + dihydrofolate(2-) + NADPH <-> NADP(+) + (6S)-5,6,7,8-tetrahydrofolate  (intracellular)
   Genes: LDBPK_060890
   KEGG R00939

5. 5,6,7,8-tetrahydrofolate:NADP+ oxidoreductase, EC 1.5.1.3
   2 H(+) + 2 NADPH + folate <-> 2 NADP(+) + (6S)-5,6,7,8-tetrahydrofolate  (intracellular)
   Genes: LDBPK_060890
   KEGG R00940

6. 5,6,7,8-tetrahydrobiopterin:NADP+ oxidoreductase, EC 1.14.16.1, 1.5.1.3, 1.5.1.34
   5,6,7,8-tetrahydrobiopterin + NADP(+) <-> H(+) + D-erythro-7,8-dihydrobiopterin + NADPH  (intracellular)
   Genes: LDBPK_044270
   KEGG R01794

7. 5,6,7,8-tetrahydrobiopterin:NAD+ oxidoreductase, EC 1.5.1.34
   5,6,7,8-tetrahydrobiopterin + NAD(+) <-> H(+) + NADH(2-) + D-erythro-7,8-dihydrobiopterin  (intracellular)
   Genes: LDBPK_044270
   KEGG R01793

8. 5,6,7,8-tetrahydrofolate:NAD+ oxidoreductase, EC 1.5.1.3
   2 H(+) + 2 NADH(2-) + folate <-> (6S)-5,6,7,8-tetrahydrofolate + 2 NAD(+)  (intracellular)
   Genes: LDBPK_060890
   KEGG R00937

9. Tetrahydrofolate:L-glutamate gamma-ligase (ADP-forming), EC 6.3.2.17
   ATP + (6S)-5,6,7,8-tetrahydrofolate + L-glutamate <-> a tetrahydrofolate-glutamate + ADP + phosphate  (intracellular)
   Genes: LDBPK_362740
   KEGG R00942

10. 7,8-dihydropteroate:L-glutamate ligase (ADP-forming), EC 6.3.2.12, 6.3.2.17
   H(+) + dihydrofolate(2-) + ADP + phosphate <-> ATP + L-glutamate + 7,8-dihydropteroate  (intracellular)
   Genes: LDBPK_362740
   KEGG R02237

11. Tetrahydrofolyl-[Glu](n):L-glutamate gamma-ligase (ADP-forming), EC 6.3.2.17
   Tetrahydrofolyl-[Glu](n) + ATP + L-glutamate <-> Tetrahydrofolyl-[Glu](n) + ADP + phosphate  (intracellular)
   Genes: LDBPK_362740
   KEGG R04241

12. 2-Amino-4-hydroxy-6-(erythro-1,2,3-trihydroxypropyl) dihydropteridine triphosphate phosphohydrolase (alkaline optimum), EC 3.1.3.1
   3 H2O + 7,8-dihydroneopterin 3'-triphosphate(4-) <-> 2 H(+) + 3 phosphate + 7,8-dihydroneopterin  (intracellular)
   Genes: LDBPK_181040
   KEGG R04620